Pantothenate biosynthesis III

Organism: Arabidopsis thaliana
Source: Plant Reactome R-ATH-1119568; GO: pantothenate biosynthetic process (GO:0015940)

Inferred computationally, by protein orthology, from the curated rice pathway; names of forms and residue numbers follow that pathway's proteins.

Parent pathway: Cofactor biosyntheses

Steps:

(1) pantoyl lactone+beta-alanine->pantothenate
Inputs: pantoyl lactone + b-Ala
Outputs: PanK
Location: cytosol
Enzyme or catalyst: PANC, pantoate-beta-alanine ligase activity (EC 6.3.2.1)
Where:
  pantoyl lactone = (R)-pantolactone
  b-Ala = beta-alanine zwitterion
  PanK = (R)-pantothenate
Leads on, in another pathway, to: Pantothenate kinase (in Pantothenate and coenzyme A biosynthesis III)

Participating genes (1): PANC